A KEGG organism pathway
Organism: Vanderwaltozyma polyspora (Eukaryotes > Fungi > Ascomycetes > Saccharomycetes)
Derived from the reference map by orthology, which does not show that the pathway is active here.

[Genes]
  Kpol_1004p26: hypothetical protein [K10418]
  Kpol_76p1: hypothetical protein [K10427]
  Kpol_1056p38: hypothetical protein [K10364]
  Kpol_1063p5: hypothetical protein [K10365]
  Kpol_309p2: hypothetical protein [K07374]
  Kpol_541p21: hypothetical protein [K07374]
  Kpol_1035p48: hypothetical protein [K07375]
  Kpol_1019p11: hypothetical protein [K10396; EC 5.6.1.3]
  Kpol_1032p6: hypothetical protein [K10398]
  Kpol_1013p7: hypothetical protein [K11498]
  Kpol_423p8: hypothetical protein [K10401]
  Kpol_1050p103: hypothetical protein [K10405; EC 5.6.1.4]
  Kpol_505p39: hypothetical protein [K10405; EC 5.6.1.4]
  Kpol_1018p157: hypothetical protein [K10356]
  Kpol_1051p25: hypothetical protein [K10352]
  Kpol_1058p15: hypothetical protein [K10355]
  Kpol_1002p120: hypothetical protein [K17945]

Name of this pathway: Motor proteins - Vanderwaltozyma polyspora
KEGG pathway vpo04814
Class: Cellular Processes > Cell motility
